Pathway: Teichoic acid biosynthesis - Tenacibaculum singaporense
KEGG pathway tsig00552
Organism: Tenacibaculum singaporense (Prokaryotes > Bacteria > Bacteroidota > Tenacibaculum)
Derived from the reference map by orthology, which does not show that the pathway is active here.
Class: Metabolism > Glycan biosynthesis and metabolism

Reactions:
di-trans,poly-cis-Undecaprenyl diphosphate => di-trans,poly-cis-Undecaprenyl phosphate. di-trans,poly-cis-Undecaprenyl diphosphate + H2O <=> di-trans,poly-cis-Undecaprenyl phosphate + Orthophosphate (R05627, EC 3.6.1.27). Catalysed by undecaprenyl-diphosphatase: D6T69_00565; undecaprenyl-diphosphatase: D6T69_13335.
